A KEGG organism pathway
Organism: Vicugna pacos (alpaca) (Eukaryotes > Animals > Mammals > Artiodactyla)
Genes are placed on KEGG's reference pathway by orthology. The organism may not use every step.

[Interactions and regulation (reference wiring, genes placed by orthology)]
  TNF activates TNFRSF1A.
  TNFRSF1A activates TRADD.
  TRADD binds TRAF2/TRAF5 and RIPK1.
  TRAF2/TRAF5 binds the complex of BIRC2/BIRC3/XIAP + RBCK1 group (RBCK1, RNF31, SHARPIN, 116280467 [SHARPIN]).
  The complex of BIRC2/BIRC3/XIAP + RBCK1 group inhibits RIPK1 by ubiquitination.
  TNFSF10 activates 107033437 [TNFRSF10A_B]/116286113 [TNFRSF10A_B].
  107033437 [TNFRSF10A_B]/116286113 [TNFRSF10A_B] activates RIPK1.
  RBCK1 group binds BIRC2/BIRC3/XIAP and SPATA2/BEAN1/SPATA2L.
  SPATA2/BEAN1/SPATA2L activates CYLD.
  CYLD activates RIPK1.
  RIPK1 activates RIPK3 by phosphorylation.
  RIPK3 activates CYBB.
  RIPK3 activates CAMK2D group (CAMK2D, CAMK2B, CAMK2G, CAMK2A), GLUD1, GLUL, PYGM/PYGL/PYGB and FA2H by phosphorylation.
  RIPK3 indirectly activates Calcium cation.
  RIPK3 indirectly activates SMPD1 and MAPK8/MAPK9/MAPK10.
  CYBB activates CAMK2D group.
  CAMK2D group indirectly activates the complex of SLC25A6 group (SLC25A6, SLC25A4, SLC25A31, 102540562 [SLC25A4S]) + VDAC1/VDAC2/VDAC3 + PPID.
  MAPK8/MAPK9/MAPK10 indirectly inhibits FTH1 group (FTH1, FTL, 102532786 [FTH1], 102533300 [FTL]).
  Calcium cation activates PLA2G4B group (PLA2G4B, PLA2G4E, PLA2G4A, PLA2G4F, PLA2G4D) and CAPN1/CAPN2.
  FA2H activates PGAM5 and NLRP3.
  NLRP3 binds the complex of 102532249 [PYCARD] + CASP1.
  PGAM5 activates DNM1L by dephosphorylation.
  CFLAR inhibits CASP8.
  CASP8 inhibits CYLD, RIPK1 and RIPK3.
  The complex of VDAC1/VDAC2/VDAC3 + PPID binds SLC25A6 group.
  FASLG activates FAS.
  IFNB1 group (IFNB1, IFNG, 116280218 [IFNA], 102540000 [IFNA], 102539757 [IFNA], 102544554 [IFNA]) activates IFNAR1 group (IFNAR1, IFNAR2, IFNGR1, IFNGR2).
  IFNAR1 group activates JAK1 group (JAK1, JAK2, JAK3, TYK2).
  JAK1 group activates STAT1 group (STAT1, STAT2, STAT3, STAT4, STAT6, 102537862 [STAT5A], 102538126 [STAT5B]).
  STAT1 group induces expression of EIF2AK2 and RIPK1.
  RIPK1 indirectly inhibits SLC25A6 group.
  EIF2AK2 activates RIPK1.
  TLR4 activates TICAM2.
  TICAM2 activates TICAM1.
  TICAM1 activates RIPK3.
  IRF9 binds STAT1 group.
  USP21 activates RIPK1.
  SQSTM1 activates RIPK1.
  HSP90AA1/HSP90AB1 activates RIPK1 and RIPK3.
  ZBP1 activates RIPK3.
  TNFAIP3 inhibits RIPK3.
  PARP1 activates Calcium cation.
  CAPN1/CAPN2 activates BID.
  BID activates BAX.
  BAX activates AIFM1.
  TLR3 activates TICAM1.
  BCL2 inhibits BAX.
  HSP90AA1/HSP90AB1 activates FA2H.
  H2AC20 group (H2AC20, H2AZ2, H2AZ1, H2AB1, H2AJ, MACROH2A1, MACROH2A2, H2AC1, H2AC4, H2AC21, H2AC25, 102531117 [H2A], 102534827 [H2A], 102532266 [H2A], 102543965 [H2A], 102538593 [H2A], 102538847 [H2A], 102537018 [H2A], 116284404 [H2A], 107032866 [H2A], 102533785 [H2A], 107035023 [H2A], 102539566 [H2A], 102533078 [H2A], 107035107 [H2A], 102528575 [H2A]) binds the complex of AIFM1 + PPIA/102534194 [PPIA].
  CHMP2A group (CHMP2A, CHMP2B, CHMP4A, CHMP4B, CHMP4C, CHMP6, VPS4A, VPS4B, CHMP1A, CHMP1B, CHMP5, CHMP7, 102528507 [VPS24], 102526872 [CHMP1]) binds FA2H.
  FA2H activates TRPM7.
  CASP1 activates IL1B.

[Genes]
  TNF (102541924): tumor necrosis factor [K03156]
  TNFRSF1A (102544341): tumor necrosis factor receptor superfamily member 1A [K03158]
  TRADD (102526687): tumor necrosis factor receptor type 1-associated DEATH domain protein [K03171]
  TRAF2 (102537793): TNF receptor-associated factor 2 [K03173; EC 2.3.2.27]
  TRAF5 (102527879): TNF receptor-associated factor 5 isoform X1 [K09849]
  RIPK1 (102534952): receptor-interacting serine/threonine-protein kinase 1 isoform X6 [K02861; EC 2.7.11.1]
  BIRC2 (102530205): baculoviral IAP repeat-containing protein 2 [K16060]
  BIRC3 (102539995): baculoviral IAP repeat-containing protein 3 [K16060]
  XIAP (102540218): E3 ubiquitin-protein ligase XIAP isoform X2 [K04725; EC 2.3.2.27]
  RBCK1 (102534329): ranBP-type and C3HC4-type zinc finger-containing protein 1 isoform X2 [K10630; EC 2.3.2.31]
  RNF31 (102539877): E3 ubiquitin-protein ligase RNF31 [K11974; EC 2.3.2.31]
  116280467: LOW QUALITY PROTEIN: sharpin-like [K20894]
  SHARPIN (102529253): sharpin isoform X1 [K20894]
  SPATA2 (102535999): spermatogenesis-associated protein 2 [K17595]
  BEAN1 (102524781): protein BEAN1 [K17595]
  SPATA2L (102537417): spermatogenesis-associated protein 2-like protein isoform X4 [K17595]
  CYLD (102528112): ubiquitin carboxyl-terminal hydrolase CYLD isoform X1 [K08601; EC 3.4.19.12]
  CASP8 (102542071): caspase-8 [K04398; EC 3.4.22.61]
  CFLAR (102541623): CASP8 and FADD-like apoptosis regulator isoform X1 [K04724]
  RIPK3 (102544472): receptor-interacting serine/threonine-protein kinase 3 isoform X1 [K08847; EC 2.7.11.1]
  CYBB (102540012): cytochrome b-245 heavy chain [K21421; EC 1.-.-.-]
  CAMK2D (102543778): calcium/calmodulin-dependent protein kinase type II subunit delta isoform X3 [K04515; EC 2.7.11.17]
  CAMK2B (102536144): calcium/calmodulin-dependent protein kinase type II subunit beta isoform X1 [K04515; EC 2.7.11.17]
  CAMK2G (102541361): calcium/calmodulin-dependent protein kinase type II subunit gamma [K04515; EC 2.7.11.17]
  CAMK2A (102544405): calcium/calmodulin-dependent protein kinase type II subunit alpha isoform X1 [K04515; EC 2.7.11.17]
  102540562: LOW QUALITY PROTEIN: ADP/ATP translocase 2-like [K05863]
  SLC25A6 (102541487): ADP/ATP translocase 3 [K05863]
  SLC25A4 (102542346): ADP/ATP translocase 1 [K05863]
  SLC25A31 (102539023): ADP/ATP translocase 4 [K05863]
  PPID (102544277): peptidyl-prolyl cis-trans isomerase D isoform X1 [K05864; EC 5.2.1.8]
  VDAC1 (102538007): voltage-dependent anion-selective channel protein 1 [K05862]
  VDAC2 (102540832): voltage-dependent anion-selective channel protein 2 [K15040]
  VDAC3 (102527881): voltage-dependent anion-selective channel protein 3 isoform X1 [K15041]
  GLUD1 (102539397): glutamate dehydrogenase 1, mitochondrial [K00261; EC 1.4.1.3]
  GLUL (102541149): glutamine synthetase [K01915; EC 6.3.1.2]
  PYGM (102542431): glycogen phosphorylase, muscle form [K00688; EC 2.4.1.1]
  PYGL (102538389): glycogen phosphorylase, liver form isoform X1 [K00688; EC 2.4.1.1]
  PYGB (102534323): glycogen phosphorylase, brain form [K00688; EC 2.4.1.1]
  MAPK8 (102528221): mitogen-activated protein kinase 8 isoform X1 [K04440; EC 2.7.11.24]
  MAPK9 (102543430): mitogen-activated protein kinase 9 isoform X1 [K04440; EC 2.7.11.24]
  MAPK10 (102539859): mitogen-activated protein kinase 10 [K04440; EC 2.7.11.24]
  FTH1 (102535457): ferritin heavy chain [K00522; EC 1.16.3.1]
  102532786: ferritin heavy chain [K00522; EC 1.16.3.1]
  FTL (102543315): ferritin light chain [K13625]
  102533300: ferritin light chain-like [K13625]
  PLA2G4B (102533803): cytosolic phospholipase A2 beta isoform X1 [K16342; EC 3.1.1.4]
  PLA2G4E (102529727): LOW QUALITY PROTEIN: cytosolic phospholipase A2 epsilon [K16342; EC 3.1.1.4]
  PLA2G4A (102535790): cytosolic phospholipase A2 [K16342; EC 3.1.1.4]
  PLA2G4F (102529998): cytosolic phospholipase A2 zeta isoform X1 [K16342; EC 3.1.1.4]
  PLA2G4D (102534320): cytosolic phospholipase A2 delta isoform X1 [K16342; EC 3.1.1.4]
  ALOX15 (102544743): arachidonate 15-lipoxygenase [K00460; EC 1.13.11.33]
  CAPN1 (102527808): calpain-1 catalytic subunit [K01367; EC 3.4.22.52]
  CAPN2 (102524736): calpain-2 catalytic subunit [K03853; EC 3.4.22.53]
  SMPD1 (102537379): sphingomyelin phosphodiesterase isoform X1 [K12350; EC 3.1.4.12]
  FA2H (102525045): mixed lineage kinase domain-like protein isoform X2 [K08849; EC 2.7.11.1]
  PGAM5 (102544690): serine/threonine-protein phosphatase PGAM5, mitochondrial [K15637; EC 3.1.3.16]
  DNM1L (102539215): dynamin-1-like protein isoform X1 [K17065; EC 3.6.5.5]
  NLRP3 (102527680): NACHT, LRR and PYD domains-containing protein 3 [K12800]
  102532249: apoptosis-associated speck-like protein containing a CARD isoform X2 [K12799]
  CASP1 (102539634): caspase-1 [K01370; EC 3.4.22.36]
  IL1B (102529565): interleukin-1 beta [K04519]
  CHMP2A (102538910): charged multivesicular body protein 2a isoform X1 [K12191]
  CHMP2B (102540679): charged multivesicular body protein 2b [K12192]
  102528507: LOW QUALITY PROTEIN: charged multivesicular body protein 3 [K12193]
  CHMP4A (116276523): charged multivesicular body protein 4a [K12194]
  CHMP4B (102543543): LOW QUALITY PROTEIN: charged multivesicular body protein 4b [K12194]
  CHMP4C (102532830): charged multivesicular body protein 4c [K24782]
  CHMP6 (102540284): charged multivesicular body protein 6 [K12195]
  VPS4A (102541964): vacuolar protein sorting-associated protein 4A [K12196]
  VPS4B (102537821): vacuolar protein sorting-associated protein 4B [K12196]
  CHMP1A (102531315): charged multivesicular body protein 1a [K12197]
  102526872: charged multivesicular body protein 1b-2 isoform X1 [K12197]
  CHMP1B (102531813): charged multivesicular body protein 1b [K12197]
  CHMP5 (102529095): charged multivesicular body protein 5 [K12198]
  CHMP7 (102540624): LOW QUALITY PROTEIN: charged multivesicular body protein 7 [K15053]
  TRPM7 (102545569): transient receptor potential cation channel subfamily M member 7 [K04982; EC 2.7.11.1]
  IL1A (102529843): interleukin-1 alpha [K04383]
  IL33 (102525698): interleukin-33 [K12967]
  HMGB1 (102544250): high mobility group protein B1 [K10802]
  TNFSF10 (102537869): tumor necrosis factor ligand superfamily member 10 [K04721]
  107033437: tumor necrosis factor receptor superfamily member 10A-like [K04722]
  116286113: tumor necrosis factor receptor superfamily member 10A-like isoform X1 [K04722]
  FASLG (102536116): tumor necrosis factor ligand superfamily member 6 [K04389]
  FAS (102535267): tumor necrosis factor receptor superfamily member 6 isoform X1 [K04390]
  116280218: interferon alpha-1-like [K05414]
  102540000: interferon alpha-6-like [K05414]
  102539757: interferon alpha-1-like [K05414]
  102544554: interferon alpha-1-like [K05414]
  IFNB1 (102540243): interferon beta [K05415]
  IFNG (102534412): interferon gamma [K04687]
  IFNAR1 (102530410): interferon alpha/beta receptor 1 [K05130]
  IFNAR2 (102525504): interferon alpha/beta receptor 2 isoform X1 [K05131]
  IFNGR1 (102545778): interferon gamma receptor 1 isoform X1 [K05132]
  IFNGR2 (102531183): interferon gamma receptor 2 [K05133]
  JAK1 (102544505): tyrosine-protein kinase JAK1 [K11217; EC 2.7.10.2]
  JAK2 (102544515): tyrosine-protein kinase JAK2 [K04447; EC 2.7.10.2]
  JAK3 (102537935): tyrosine-protein kinase JAK3 [K11218; EC 2.7.10.2]
  TYK2 (102528960): non-receptor tyrosine-protein kinase TYK2 isoform X1 [K11219; EC 2.7.10.2]
  STAT1 (102544679): signal transducer and activator of transcription 1-alpha/beta isoform X5 [K11220]
  STAT2 (102545696): signal transducer and activator of transcription 2 [K11221]
  STAT3 (102541847): signal transducer and activator of transcription 3 isoform X1 [K04692]
  STAT4 (102544953): signal transducer and activator of transcription 4 [K11222]
  102537862: signal transducer and activator of transcription 5A [K11223]
  102538126: signal transducer and activator of transcription 5B [K11224]
  STAT6 (102543450): signal transducer and activator of transcription 6 isoform X3 [K11225]
  IRF9 (102540123): interferon regulatory factor 9 [K04693]
  EIF2AK2 (102532064): interferon-induced, double-stranded RNA-activated protein kinase isoform X1 [K16195; EC 2.7.11.1]
  TLR4 (102529688): toll-like receptor 4 isoform X1 [K10160]
  TICAM2 (102529482): TIR domain-containing adapter molecule 2 [K05409]
  TICAM1 (102531050): TIR domain-containing adapter molecule 1 [K05842]
  TLR3 (102525148): toll-like receptor 3 [K05401]
  ZBP1 (102531660): Z-DNA-binding protein 1 isoform X2 [K12965]
  USP21 (102528663): ubiquitin carboxyl-terminal hydrolase 21 isoform X1 [K21634; EC 3.4.19.12]
  SQSTM1 (102545164): sequestosome-1 [K14381]
  HSP90AA1 (102528380): heat shock protein HSP 90-alpha isoform X1 [K04079]
  HSP90AB1 (102534574): heat shock protein HSP 90-beta [K04079]
  TNFAIP3 (102544179): tumor necrosis factor alpha-induced protein 3 [K11859; EC 3.4.19.12]
  PARP1 (102525593): poly [ADP-ribose] polymerase 1 [K24070; EC 2.4.2.30]
  BID (102537080): BH3-interacting domain death agonist isoform X1 [K04726]
  BAX (102543566): apoptosis regulator BAX isoform X1 [K02159]
  AIFM1 (102545956): apoptosis-inducing factor 1, mitochondrial isoform X1 [K04727; EC 1.-.-.-]
  H2AC20 (102537032): histone H2A type 2-C [K11251]
  H2AZ2 (102533720): histone H2A.V [K11251]
  102531117: histone H2A type 1-J [K11251]
  102534827: histone H2A type 1-C [K11251]
  102532266: histone H2A type 2-A [K11251]
  102543965: histone H2A-Bbd type 1-like [K11251]
  102538593: histone H2A type 1-H-like [K11251]
  102538847: histone H2A type 1-H-like [K11251]
  H2AZ1 (102526714): histone H2A.Z [K11251]
  102537018: histone H2A type 1-A-like [K11251]
  H2AB1 (102525988): histone H2A-Bbd type 2/3-like [K11251]
  H2AJ (102538206): histone H2A.J [K11251]
  MACROH2A1 (102533040): core histone macro-H2A.1 isoform X1 [K11251]
  MACROH2A2 (102537668): core histone macro-H2A.2 [K11251]
  116284404: histone H2A-beta, sperm [K11251]
  H2AC1 (102537258): histone H2A type 1-A [K11251]
  107032866: histone H2A type 1-B/E [K11251]
  H2AC4 (116284485): histone H2A type 1-B/E [K11251]
  H2AC21 (102537274): histone H2A type 2-B [K11251]
  102533785: histone H2A type 1 [K11251]
  H2AC25 (102545699): histone H2A type 3 [K11251]
  107035023: histone H2A type 1-like [K11251]
  102539566: histone H2A type 1-D-like [K11251]
  102533078: histone H2A type 1 [K11251]
  107035107: histone H2A-Bbd type 2/3-like [K11251]
  102528575: histone H2A type 1 [K11251]
  PPIA (102533474): peptidyl-prolyl cis-trans isomerase A isoform X1 [K03767; EC 5.2.1.8]
  102534194: peptidyl-prolyl cis-trans isomerase A-like isoform X1 [K03767; EC 5.2.1.8]
  BCL2 (102538080): apoptosis regulator Bcl-2 [K02161]

[Compounds on the reference map, across all species]
ATP; Hydrogen peroxide; Calcium cation; N-Acylsphingosine; Arachidonate; Magnesium cation; Sphingosine; Sphingomyelin; N-Methyl-N'-nitro-N-nitrosoguanidine; Hydroxyl radical

This pathway is Necroptosis - Vicugna pacos (alpaca).
KEGG pathway vpc04217
Class: Cellular Processes > Cell growth and death

Necroptosis is a programmed form of necrosis. It can be initiated by different stimuli, such as tumor necrosis factor (TNF), TNF-related apoptosis-inducing ligand (TRAIL), Fas ligand (FasL), interferon (IFN), LPS, viral DNA or RNA, DNA-damage agent and requires the kinase activity of receptor-interacting protein 1 (RIPK1) and RIPK3. Its execution involves ROS generation, calcium overload, the opening of the mitochondrial permeability transition pore, mitochondrial fission, inflammatory response and chromatinolysis. Necroptosis participates in many pathogenesis of diseases, including neurological diseases, retinal disorders, acute kidney injury, inflammatory diseases and microbial infections.

[Related pathways]
  Alanine, aspartate and glutamate metabolism; Apoptosis; TNF signaling pathway; Glucagon signaling pathway
